Purine metabolism in Saccharomyces cerevisiae S288C
Subsystem of ecModel (Yeast-Species-GEMs, ec_Saccharomyces_cerevisiae_GEM), a genome-scale metabolic model of Saccharomyces cerevisiae S288C. It holds 171 reactions and 64 genes.

reaction | equation | compartment | EC | gene rule | PMID
3',5'-cyclic-nucleotide phosphodiesterase (No1) | 3',5'-cyclic dAMP + H2O + 4.1459e-05 prot_P06776 → dAMP + H+ | cytoplasm | - | PDE2 | -
3',5'-cyclic-nucleotide phosphodiesterase (No1) | 3',5'-cyclic IMP + H2O + 4.1459e-05 prot_P06776 → H+ + IMP | cytoplasm | - | PDE2 | -
5'-nucleotidase (IMP) (No1) | H2O + IMP + 7.391e-07 prot_Q99312 → inosine + phosphate | cytoplasm | - | ISN1 | -
inosine phosphorylase (No1) | inosine + phosphate + 2.3343e-06 prot_Q05788 → alpha-D-ribose 1-phosphate(2-) + hypoxanthine | cytoplasm | - | PNP1 | -
phosphopentomutase (arm) | alpha-D-ribose 1-phosphate(2-) → pmet_r_0907 | cytoplasm | - | PGM1 or PGM2 or PRM15 | -
phosphopentomutase (No1) | 5.185e-07 prot_P33401 + pmet_r_0907 → ribose-5-phosphate | cytoplasm | - | PGM1 | -
phosphoribosylpyrophosphate synthetase (arm) | ATP + ribose-5-phosphate → pmet_r_0916 | cytoplasm | - | (PRS4 and PRS5) or (PRS2 and PRS5) or (PRS1 and PRS4) or (PRS1 and PRS2) or (PRS1 and PRS3) | -
phosphoribosylpyrophosphate synthetase (No1) | pmet_r_0916 + 8.9318e-07 prot_P38063 + 8.9318e-07 prot_Q12265 → AMP + H+ + PRPP | cytoplasm | - | PRS4 and PRS5 | -
adenine phosphoribosyltransferase (arm) | adenine + PRPP → pmet_r_0139 | cytoplasm | - | APT2 or APT1 | -
adenine phosphoribosyltransferase (No1) | pmet_r_0139 + 2.2017e-05 prot_P36973 → AMP + diphosphate | cytoplasm | - | APT2 | -
adenine phosphoribosyltransferase (No2) | pmet_r_0139 + 2.2017e-05 prot_P49435 → AMP + diphosphate | cytoplasm | - | APT1 | -
guanine phosphoribosyltransferase (No1) | guanine + PRPP + 5.5556e-05 prot_Q04178 → diphosphate + GMP | cytoplasm | - | HPT1 | -
guanylate kinase (No1) | ATP + GMP + 7.0502e-07 prot_P15454 → ADP + GDP | cytoplasm | - | GUK1 | -
guanylate kinase (GMP:dATP) (No1) | dATP + GMP + 7.0502e-07 prot_P15454 → dADP + GDP | cytoplasm | - | GUK1 | -
nucleoside diphosphate kinase (No1) | ATP + dADP + 1.3323e-07 prot_P36010 → ADP + dATP | cytoplasm | - | YNK1 | -
guanylate kinase (GMP:dATP) (reversible) (No1) | dADP + GDP + 7.0502e-07 prot_P15454 → dATP + GMP | cytoplasm | - | GUK1 | -
hypoxanthine phosphoribosyltransferase (Hypoxanthine) (No1) | hypoxanthine + PRPP + 0.00010684 prot_Q04178 → diphosphate + IMP | cytoplasm | - | HPT1 | -
adenylosuccinate synthase (No1) | GTP + IMP + L-aspartate + 5.0505e-05 prot_P80210 → adenylo-succinate + GDP + 2 H+ + phosphate | cytoplasm | - | ADE12 | -
adenylosuccinate lyase (No1) | adenylo-succinate + 0.00015964 prot_Q05911 → AMP + fumarate | cytoplasm | - | ADE13 | -
adenylosuccinate lyase (reversible) (No1) | AMP + fumarate + 0.00015964 prot_Q05911 → adenylo-succinate | cytoplasm | - | ADE13 | -
IMP dehydrogenase (arm) | H2O + IMP + NAD → pmet_r_0565 | cytoplasm | - | IMD2 or IMD3 or IMD4 | -
IMP dehydrogenase (No1) | pmet_r_0565 + 0.0092593 prot_P38697 → H+ + NADH + xanthosine-5-phosphate | cytoplasm | - | IMD2 | -
GMP synthase (No1) | ATP + H2O + L-glutamine + xanthosine-5-phosphate + 5.7605e-05 prot_P38625 → AMP + diphosphate + GMP + 2 H+ + L-glutamate | cytoplasm | - | GUA1 | -
IMP dehydrogenase (No2) | pmet_r_0565 + 0.0092593 prot_P50095 → H+ + NADH + xanthosine-5-phosphate | cytoplasm | - | IMD3 | -
IMP dehydrogenase (No3) | pmet_r_0565 + 0.0092593 prot_P50094 → H+ + NADH + xanthosine-5-phosphate | cytoplasm | - | IMD4 | -
inosine monophosphate cyclohydrolase (reversible) (arm) | H2O + IMP → pmet_r_0570_REV | cytoplasm | - | ADE16 or ADE17 | -
inosine monophosphate cyclohydrolase (reversible) (No1) | 3.23e-05 prot_P54113 + pmet_r_0570_REV → phosphoribosyl-formamido-carboxamide | cytoplasm | - | ADE16 | -
inosine monophosphate cyclohydrolase (arm) | phosphoribosyl-formamido-carboxamide → pmet_r_0570 | cytoplasm | - | ADE16 or ADE17 | -
inosine monophosphate cyclohydrolase (No1) | pmet_r_0570 + 3.23e-05 prot_P54113 → H2O + IMP | cytoplasm | - | ADE16 | -
inosine monophosphate cyclohydrolase (No2) | pmet_r_0570 + 3.23e-05 prot_P38009 → H2O + IMP | cytoplasm | - | ADE17 | -
phosphoribosylaminoimidazolecarboxamide formyltransferase (reversible) (arm) | phosphoribosyl-formamido-carboxamide + THF → pmet_r_0912_REV | cytoplasm | - | ADE16 or ADE17 | -
phosphoribosylaminoimidazolecarboxamide formyltransferase (reversible) (No1) | 3.23e-05 prot_P54113 + pmet_r_0912_REV → 10-formyl-THF + AICAR | cytoplasm | - | ADE16 | -
glycinamide ribotide transformylase (No1) | 10-formyl-THF + 5-phospho-ribosyl-glycineamide + 3.7037e-05 prot_P04161 → 5'-phosphoribosyl-N-formylglycineamide + H+ + THF | cytoplasm | - | ADE8 | -
5'-phosphoribosylformyl glycinamidine synthetase (No1) | 5'-phosphoribosyl-N-formylglycineamide + ATP + H2O + L-glutamine + 0.00078321 prot_P38972 → 5'-phosphoribosyl-N-formylglycineamidine + ADP + H+ + L-glutamate + phosphate | cytoplasm | - | ADE6 | -
phopshoribosylaminoimidazole synthetase (No1) | 5'-phosphoribosyl-N-formylglycineamidine + ATP + 3.9683e-05 prot_P07244 → 5'-phosphoribosyl-5-aminoimidazole + ADP + 2 H+ + phosphate | cytoplasm | - | ADE57 | -
phosphoribosylaminoimidazole-carboxylase (No1) | 5'-phosphoribosyl-5-aminoimidazole + ATP + carbon dioxide + H2O + 6.9444e-06 prot_P21264 → ADP + H+ + phosphate + phosphoribosyl-carboxy-aminoimidazole | cytoplasm | - | ADE2 | -
phosphoribosyl amino imidazolesuccinocarbozamide synthetase (No1) | ATP + L-aspartate + phosphoribosyl-carboxy-aminoimidazole + 3.5879e-06 prot_P27616 → 5'-phosphoribosyl-4-(N-succinocarboxamide)-5-aminoimidazole + ADP + H+ + phosphate | cytoplasm | - | ADE1 | -
adenylosuccinate lyase (AICAR) (No1) | 5'-phosphoribosyl-4-(N-succinocarboxamide)-5-aminoimidazole + 0.00015964 prot_Q05911 → AICAR + fumarate | cytoplasm | - | ADE13 | -
phosphoribosylaminoimidazolecarboxamide formyltransferase (arm) | 10-formyl-THF + AICAR → pmet_r_0912 | cytoplasm | - | ADE16 or ADE17 | -
phosphoribosylaminoimidazolecarboxamide formyltransferase (No1) | 3.23e-05 prot_P54113 + pmet_r_0912 → phosphoribosyl-formamido-carboxamide + THF | cytoplasm | - | ADE16 | -
phosphoribosylaminoimidazolecarboxamide formyltransferase (No2) | 3.23e-05 prot_P38009 + pmet_r_0912 → phosphoribosyl-formamido-carboxamide + THF | cytoplasm | - | ADE17 | -
phosphoribosylaminoimidazolecarboxamide formyltransferase (reversible) (No2) | 3.23e-05 prot_P38009 + pmet_r_0912_REV → 10-formyl-THF + AICAR | cytoplasm | - | ADE17 | -
inosine monophosphate cyclohydrolase (reversible) (No2) | 3.23e-05 prot_P38009 + pmet_r_0570_REV → phosphoribosyl-formamido-carboxamide | cytoplasm | - | ADE17 | -
phosphoribosylpyrophosphate amidotransferase (No1) | H2O + L-glutamine + PRPP + 0.0023148 prot_P04046 → 5-phosphoribosylamine + diphosphate + L-glutamate | cytoplasm | - | ADE4 | -
phosphoribosylglycinamidine synthetase (No1) | 5-phosphoribosylamine + ATP + L-glycine + 3.9683e-05 prot_P07244 → 5-phospho-ribosyl-glycineamide + ADP + H+ + phosphate | cytoplasm | - | ADE57 | -
phosphoribosylpyrophosphate synthetase (No2) | pmet_r_0916 + 8.9318e-07 prot_Q12265 + 8.9318e-07 prot_P38620 → AMP + H+ + PRPP | cytoplasm | - | PRS2 and PRS5 | -
phosphoribosylpyrophosphate synthetase (No3) | pmet_r_0916 + 8.9318e-07 prot_P38063 + 8.9318e-07 prot_P32895 → AMP + H+ + PRPP | cytoplasm | - | PRS1 and PRS4 | -
phosphoribosylpyrophosphate synthetase (No4) | pmet_r_0916 + 8.9318e-07 prot_P38620 + 8.9318e-07 prot_P32895 → AMP + H+ + PRPP | cytoplasm | - | PRS1 and PRS2 | -
phosphoribosylpyrophosphate synthetase (No5) | pmet_r_0916 + 8.9318e-07 prot_P32895 + 8.9318e-07 prot_P38689 → AMP + H+ + PRPP | cytoplasm | - | PRS1 and PRS3 | -
phosphopentomutase (reversible) (arm) | ribose-5-phosphate → pmet_r_0907_REV | cytoplasm | - | PGM1 or PGM2 or PRM15 | -
phosphopentomutase (reversible) (No1) | 5.185e-07 prot_P33401 + pmet_r_0907_REV → alpha-D-ribose 1-phosphate(2-) | cytoplasm | - | PGM1 | -
guanosine phosphorylase (reversible) (No1) | alpha-D-ribose 1-phosphate(2-) + guanine + 1.7581e-06 prot_Q05788 → guanosine + phosphate | cytoplasm | - | PNP1 | -
guanosine phosphorylase (No1) | guanosine + phosphate + 4.7081e-06 prot_Q05788 → alpha-D-ribose 1-phosphate(2-) + guanine | cytoplasm | - | PNP1 | -
inosine phosphorylase (reversible) (No1) | alpha-D-ribose 1-phosphate(2-) + hypoxanthine + 2.1872e-06 prot_Q05788 → inosine + phosphate | cytoplasm | - | PNP1 | -
guanine deaminase (arm) | guanine + H+ + H2O → pmet_r_0526 | cytoplasm | - | GUD1 or ADY3 | -
guanine deaminase (No1) | pmet_r_0526 + 4.2801e-07 prot_Q07729 → 9H-xanthine + ammonium | cytoplasm | - | GUD1 | -
guanine deaminase (No2) | pmet_r_0526 + 4.2801e-07 prot_Q07732 → 9H-xanthine + ammonium | cytoplasm | - | ADY3 | -
phosphopentomutase (reversible) (No2) | 5.185e-07 prot_P37012 + pmet_r_0907_REV → alpha-D-ribose 1-phosphate(2-) | cytoplasm | - | PGM2 | -
phosphopentomutase (reversible) (No3) | 1.6057e-06 prot_Q03262 + pmet_r_0907_REV → alpha-D-ribose 1-phosphate(2-) | cytoplasm | - | PRM15 | -
phosphopentomutase (No2) | 5.185e-07 prot_P37012 + pmet_r_0907 → ribose-5-phosphate | cytoplasm | - | PGM2 | -
phosphopentomutase (No3) | pmet_r_0907 + 1.6057e-06 prot_Q03262 → ribose-5-phosphate | cytoplasm | - | PRM15 | -
3',5'-cyclic-nucleotide phosphodiesterase (No1) | 3',5'-cyclic GMP + H2O + 4.1459e-05 prot_P06776 → GMP + H+ | cytoplasm | - | PDE2 | -
3',5'-cyclic-nucleotide phosphodiesterase (No1) | 3',5'-cyclic CMP + H2O + 4.1459e-05 prot_P06776 → CMP + H+ | cytoplasm | - | PDE2 | -
adenine deaminase (No1) | adenine + H+ + H2O + 5.0505e-05 prot_P53909 → ammonium + hypoxanthine | cytoplasm | - | AAH1 | -
adenosine deaminase (No1) | adenosine + H+ + H2O + 5.0505e-05 prot_P53909 → ammonium + inosine | cytoplasm | - | AAH1 | -
adenosine kinase (No1) | adenosine + ATP + 1.0893e-05 prot_P47143 → ADP + AMP + H+ | cytoplasm | - | ADO1 | -
adenosine monophosphate deaminase (No1) | AMP + H+ + H2O + 5.8492e-07 prot_P15274 → ammonium + IMP | cytoplasm | - | AMD1 | -
adenylate cyclase (No1) | ATP + 8.1699e-06 prot_P08678 → 3',5'-cyclic AMP + diphosphate | cytoplasm | - | CYR1 | -
3',5'-cyclic-nucleotide phosphodiesterase (arm) | 3',5'-cyclic AMP + H2O → pmet_r_0033 | cytoplasm | - | PDE1 or PDE2 | -
3',5'-cyclic-nucleotide phosphodiesterase (No1) | pmet_r_0033 + 1.3228e-05 prot_P22434 → AMP + H+ | cytoplasm | - | PDE1 | -
3',5'-cyclic-nucleotide phosphodiesterase (No2) | pmet_r_0033 + 4.1459e-05 prot_P06776 → AMP + H+ | cytoplasm | - | PDE2 | -
adenylate kinase (arm) | AMP + ATP → pmet_r_0148 | cytoplasm | - | FAP7 or ADK1 | -
adenylate kinase (No1) | pmet_r_0148 + 5.5556e-06 prot_Q12055 → 2 ADP | cytoplasm | - | FAP7 | -
adenylate kinase (No2) | pmet_r_0148 + 5.5556e-06 prot_P07170 → 2 ADP | cytoplasm | - | ADK1 | -
adenylate kinase (No1) | AMP [mitochondrion] + ATP [mitochondrion] + 2.3742e-06 prot_P26364 [cytoplasm] → 2 ADP [mitochondrion] | several | - | ADK2 | -
adenylate kinase (GTP) (No1) | AMP [mitochondrion] + GTP [mitochondrion] + 2.3742e-06 prot_P26364 [cytoplasm] → ADP [mitochondrion] + GDP [mitochondrion] | several | - | ADK2 | -
ATP adenylyltransferase (arm) | ADP + ATP + H+ → pmet_r_0222 | cytoplasm | - | APA1 or APA2 | -
ATP adenylyltransferase (No1) | pmet_r_0222 + 2.8935e-06 prot_P16550 → P(1),P(4)-bis(5'-adenosyl) tetraphosphate + phosphate | cytoplasm | - | APA1 | -
Ap4A hydrolase (No1) | H2O + P(1),P(4)-bis(5'-adenosyl) tetraphosphate + 0.00040404 prot_P49775 → 2 ADP + 2 H+ | cytoplasm | - | HNT2 | -
ATP adenylyltransferase (No2) | pmet_r_0222 + 2.8935e-06 prot_P22108 → P(1),P(4)-bis(5'-adenosyl) tetraphosphate + phosphate | cytoplasm | - | APA2 | -
ATP adenylyltransferase (arm) | ADP + GTP + H+ → pmet_r_0223 | cytoplasm | - | APA1 or APA2 | -
ATP adenylyltransferase (No1) | 2.8935e-06 prot_P16550 + pmet_r_0223 → P1-(5'-adenosyl),P4-(5'-guanosyl) tetraphosphate + phosphate | cytoplasm | - | APA1 | -
ATP adenylyltransferase (No2) | 2.8935e-06 prot_P22108 + pmet_r_0223 → P1-(5'-adenosyl),P4-(5'-guanosyl) tetraphosphate + phosphate | cytoplasm | - | APA2 | -
ATP adenylyltransferase (arm) | GDP + GTP + H+ → pmet_r_0224 | cytoplasm | - | APA1 or APA2 | -
ATP adenylyltransferase (No1) | 2.8935e-06 prot_P16550 + pmet_r_0224 → P(1),P(4)-bis(5'-guanosyl) tetraphosphate + phosphate | cytoplasm | - | APA1 | -
ATP adenylyltransferase (No2) | 2.8935e-06 prot_P22108 + pmet_r_0224 → P(1),P(4)-bis(5'-guanosyl) tetraphosphate + phosphate | cytoplasm | - | APA2 | -
ATPase, cytosolic (arm) | ATP + H2O → pmet_r_0227 | cytoplasm | - | (PMP1 and PMP2 and PMA1) or (PMP1 and PMP2 and PMA2) or YND1 | -
ATPase, cytosolic (No1) | pmet_r_0227 [cytoplasm] + 9.2593e-05 prot_P05030 [cytoplasm] + 9.2593e-05 prot_P32903 [cytoplasm] + 9.2593e-05 prot_P40975 [cytoplasm] → ADP [cytoplasm] + H+ [extracellular] + phosphate [cytoplasm] | several | - | PMP1 and PMP2 and PMA1 | -
ATPase, cytosolic (No2) | pmet_r_0227 [cytoplasm] + 9.2593e-05 prot_P32903 [cytoplasm] + 9.2593e-05 prot_P40975 [cytoplasm] + 9.2593e-05 prot_P19657 [cytoplasm] → ADP [cytoplasm] + H+ [extracellular] + phosphate [cytoplasm] | several | - | PMP1 and PMP2 and PMA2 | -
ATPase, cytosolic (No3) | pmet_r_0227 [cytoplasm] + 3.23e-07 prot_P40009 [cytoplasm] → ADP [cytoplasm] + H+ [extracellular] + phosphate [cytoplasm] | several | - | YND1 | -
deoxyadenosine deaminase (No1) | 2'-deoxyadenosine + H+ + H2O + 5.0505e-05 prot_P53909 → 2'-deoxyinosine + ammonium | cytoplasm | - | AAH1 | -
nucleoside diphosphatase (No1) | ADP + H2O + 3.5935e-06 prot_P40009 → AMP + H+ + phosphate | cytoplasm | - | YND1 | -
nucleoside diphosphatase (No1) | GDP + H2O + 2.6787e-06 prot_P40009 → GMP + H+ + phosphate | cytoplasm | - | YND1 | -
nucleoside diphosphatase (No1) | H2O + UDP + 3.4336e-06 prot_P40009 → H+ + phosphate + UMP | cytoplasm | - | YND1 | -
nucleoside diphosphate kinase (No1) | ATP + dTDP + 2.0886e-05 prot_P36010 → ADP + dTTP | cytoplasm | - | YNK1 | -
nucleoside diphosphate kinase (No1) | ATP + GDP + 1.3323e-07 prot_P36010 → ADP + GTP | cytoplasm | - | YNK1 | -
nucleoside triphosphatase (arm) | GTP + H2O → pmet_r_0804 | cytoplasm | - | FUN12 or YND1 or VPS1 or DNM1 | -
nucleoside triphosphatase (No1) | pmet_r_0804 + 1.8519e-07 prot_P39730 → GDP + H+ + phosphate | cytoplasm | - | FUN12 | -
nucleoside triphosphatase (No2) | 3.4336e-06 prot_P40009 + pmet_r_0804 → GDP + H+ + phosphate | cytoplasm | - | YND1 | -
nucleoside triphosphatase (No3) | pmet_r_0804 + 3.4336e-06 prot_P21576 → GDP + H+ + phosphate | cytoplasm | - | VPS1 | -
nucleoside triphosphatase (No4) | pmet_r_0804 + 8.9606e-05 prot_P54861 → GDP + H+ + phosphate | cytoplasm | - | DNM1 | -
nucleoside-diphosphate kinase (ATP:UDP) (No1) | ATP + UDP + 1.3323e-07 prot_P36010 → ADP + UTP | cytoplasm | - | YNK1 | -
nucleoside triphosphatase (No1) | H2O + UTP + 2.6864e-06 prot_P40009 → H+ + phosphate + UDP | cytoplasm | - | YND1 | -
purine-nucleoside phosphorylase (No1) | nicotinamide ribose + phosphate + 4.9603e-06 prot_Q07938 + 4.9603e-06 prot_Q04179 + 4.9603e-06 prot_Q05788 → alpha-D-ribose 1-phosphate(2-) + H+ + nicotinamide | cytoplasm | - | URH1 and MEU1 and PNP1 | -
pyruvate kinase (arm) | ADP + H+ + phosphoenolpyruvate → pmet_r_0962 | cytoplasm | - | CDC19 or PYK2 | -
pyruvate kinase (No1) | pmet_r_0962 + 1.1973e-06 prot_P00549 → ATP + pyruvate | cytoplasm | - | CDC19 | -
pyruvate kinase (No2) | pmet_r_0962 + 1.1973e-06 prot_P52489 → ATP + pyruvate | cytoplasm | - | PYK2 | -
ribonucleotide reductase (arm) | ADP + TRX1 → pmet_r_0974 | cytoplasm | - | RNR1 or RNR4 or RNR3 or RNR2 | -
ribonucleotide reductase (No1) | pmet_r_0974 + 0.00095785 prot_P21524 → dADP + H2O + TRX1 disulphide | cytoplasm | - | RNR1 | -
ribonucleotide reductase (No2) | pmet_r_0974 + 0.00095785 prot_P49723 → dADP + H2O + TRX1 disulphide | cytoplasm | - | RNR4 | -
ribonucleotide reductase (No3) | pmet_r_0974 + 0.00095785 prot_P21672 → dADP + H2O + TRX1 disulphide | cytoplasm | - | RNR3 | -
ribonucleotide reductase (No4) | pmet_r_0974 + 0.00095785 prot_P09938 → dADP + H2O + TRX1 disulphide | cytoplasm | - | RNR2 | -
ribonucleotide reductase (arm) | ADP + TRX1 → pmet_r_0975 | nucleus | - | RNR1 or RNR4 or RNR3 or RNR2 | -
ribonucleotide reductase (No1) | 0.00095785 prot_P21524 [cytoplasm] + pmet_r_0975 [nucleus] → dADP [nucleus] + H2O [nucleus] + TRX1 disulphide [nucleus] | several | - | RNR1 | -
ribonucleotide reductase (No2) | 0.00095785 prot_P49723 [cytoplasm] + pmet_r_0975 [nucleus] → dADP [nucleus] + H2O [nucleus] + TRX1 disulphide [nucleus] | several | - | RNR4 | -
ribonucleotide reductase (No3) | 0.00095785 prot_P21672 [cytoplasm] + pmet_r_0975 [nucleus] → dADP [nucleus] + H2O [nucleus] + TRX1 disulphide [nucleus] | several | - | RNR3 | -
ribonucleotide reductase (No4) | 0.00095785 prot_P09938 [cytoplasm] + pmet_r_0975 [nucleus] → dADP [nucleus] + H2O [nucleus] + TRX1 disulphide [nucleus] | several | - | RNR2 | -
ribonucleotide reductase (arm) | CDP + TRX1 → pmet_r_0977 | nucleus | - | RNR1 or RNR4 or RNR3 or RNR2 | -
ribonucleotide reductase (No1) | 0.00095785 prot_P21524 [cytoplasm] + pmet_r_0977 [nucleus] → dCDP [nucleus] + H2O [nucleus] + TRX1 disulphide [nucleus] | several | - | RNR1 | -
ribonucleotide reductase (No2) | 0.00095785 prot_P49723 [cytoplasm] + pmet_r_0977 [nucleus] → dCDP [nucleus] + H2O [nucleus] + TRX1 disulphide [nucleus] | several | - | RNR4 | -
ribonucleotide reductase (No3) | 0.00095785 prot_P21672 [cytoplasm] + pmet_r_0977 [nucleus] → dCDP [nucleus] + H2O [nucleus] + TRX1 disulphide [nucleus] | several | - | RNR3 | -
ribonucleotide reductase (No4) | 0.00095785 prot_P09938 [cytoplasm] + pmet_r_0977 [nucleus] → dCDP [nucleus] + H2O [nucleus] + TRX1 disulphide [nucleus] | several | - | RNR2 | -
ribonucleotide reductase (arm) | GDP + TRX1 → pmet_r_0978 | cytoplasm | - | RNR1 or RNR4 or RNR3 or RNR2 | -
ribonucleotide reductase (No1) | 0.00095785 prot_P21524 + pmet_r_0978 → dGDP + H2O + TRX1 disulphide | cytoplasm | - | RNR1 | -
nucleoside diphosphate kinase (No1) | ATP + dGDP + 1.3323e-07 prot_P36010 → ADP + dGTP | cytoplasm | - | YNK1 | -
deoxyguanylate kinase (dGMP:ATP) (reversible) (No1) | ADP + dGDP + 7.0502e-07 prot_P15454 → ATP + dGMP | cytoplasm | - | GUK1 | -
deoxyguanylate kinase (dGMP:ATP) (No1) | ATP + dGMP + 3.0864e-06 prot_P15454 → ADP + dGDP | cytoplasm | - | GUK1 | -
ribonucleotide reductase (No2) | 0.00095785 prot_P49723 + pmet_r_0978 → dGDP + H2O + TRX1 disulphide | cytoplasm | - | RNR4 | -
ribonucleotide reductase (No3) | 0.00095785 prot_P21672 + pmet_r_0978 → dGDP + H2O + TRX1 disulphide | cytoplasm | - | RNR3 | -
ribonucleotide reductase (No4) | 0.00095785 prot_P09938 + pmet_r_0978 → dGDP + H2O + TRX1 disulphide | cytoplasm | - | RNR2 | -
ribonucleotide reductase (arm) | GDP + TRX1 → pmet_r_0979 | nucleus | - | RNR1 or RNR4 or RNR3 or RNR2 | -
ribonucleotide reductase (No1) | 0.00095785 prot_P21524 [cytoplasm] + pmet_r_0979 [nucleus] → dGDP [nucleus] + H2O [nucleus] + TRX1 disulphide [nucleus] | several | - | RNR1 | -
ribonucleotide reductase (No2) | 0.00095785 prot_P49723 [cytoplasm] + pmet_r_0979 [nucleus] → dGDP [nucleus] + H2O [nucleus] + TRX1 disulphide [nucleus] | several | - | RNR4 | -
ribonucleotide reductase (No3) | 0.00095785 prot_P21672 [cytoplasm] + pmet_r_0979 [nucleus] → dGDP [nucleus] + H2O [nucleus] + TRX1 disulphide [nucleus] | several | - | RNR3 | -
ribonucleotide reductase (No4) | 0.00095785 prot_P09938 [cytoplasm] + pmet_r_0979 [nucleus] → dGDP [nucleus] + H2O [nucleus] + TRX1 disulphide [nucleus] | several | - | RNR2 | -
sulfate adenylyltransferase (No1) | ATP + H+ + sulphate + 0.00018643 prot_P08536 → 5'-adenylyl sulfate + diphosphate | cytoplasm | - | MET3 | -
adenylyl-sulfate kinase (No1) | 5'-adenylyl sulfate + ATP + 6.3131e-05 prot_Q02196 → 3'-phospho-5'-adenylyl sulfate + ADP + H+ | cytoplasm | - | MET14 | -
sulfate adenylyltransferase (ADP) (arm) | ADP + H+ + sulphate → pmet_r_1026 | cytoplasm | - | APA1 or APA2 | -
sulfate adenylyltransferase (ADP) (No1) | 2.8935e-06 prot_P16550 + pmet_r_1026 → 5'-adenylyl sulfate + phosphate | cytoplasm | - | APA1 | -
sulfate adenylyltransferase (ADP) (No2) | 2.8935e-06 prot_P22108 + pmet_r_1026 → 5'-adenylyl sulfate + phosphate | cytoplasm | - | APA2 | -
adenylate kinase (GTP) (reversible) (No1) | ADP [mitochondrion] + GDP [mitochondrion] + 2.3742e-06 prot_P26364 [cytoplasm] → AMP [mitochondrion] + GTP [mitochondrion] | several | - | ADK2 | -
Ap4A hydrolase (reversible) (No1) | 2 ADP + 2 H+ + 0.00040404 prot_P49775 → H2O + P(1),P(4)-bis(5'-adenosyl) tetraphosphate | cytoplasm | - | HNT2 | -
allantoate amidinohydrolase (No1) | allantoate + H2O + 3.7037e-07 prot_P25335 → urea + ureidoglycolic acid | cytoplasm | - | DAL2 | -
allantoate amidinohydrolase (reversible) (No1) | urea + ureidoglycolic acid + 3.7037e-07 prot_P25335 → allantoate + H2O | cytoplasm | - | DAL2 | -
allantoinase, reaction (reversible) (No1) | allantoate + H+ + 6.6138e-07 prot_P32375 → allantoin + H2O | cytoplasm | - | DAL1 | -
allantoinase, reaction (No1) | allantoin + H2O + 6.6138e-07 prot_P32375 → allantoate + H+ | cytoplasm | - | DAL1 | -
ureidoglycolate hydrolase (No1) | 2 H+ + H2O + ureidoglycolic acid + 0.015432 prot_P32459 → 2 ammonium + carbon dioxide + glyoxylate | cytoplasm | - | DAL3 | -
nucleoside diphosphatase (No1) | CDP + H2O + 9.201e-08 prot_P40009 → CMP + H+ + phosphate | cytoplasm | - | YND1 | -
nucleoside diphosphatase (No1) | H2O + IDP + 3.4766e-06 prot_P40009 → H+ + IMP + phosphate | cytoplasm | - | YND1 | -
nucleoside diphosphate kinase (No1) | ATP + CDP + 1.3323e-07 prot_P36010 → ADP + CTP | cytoplasm | - | YNK1 | -
nucleoside triphosphatase (No1) | CTP + H2O + 9.201e-08 prot_P40009 → CDP + H+ + phosphate | cytoplasm | - | YND1 | -
ribonucleotide reductase (arm) | CDP + TRX1 → pmet_r_0976 | cytoplasm | - | RNR1 or RNR4 or RNR3 or RNR2 | -
ribonucleotide reductase (No1) | 0.00095785 prot_P21524 + pmet_r_0976 → dCDP + H2O + TRX1 disulphide | cytoplasm | - | RNR1 | -
nucleoside diphosphate kinase (No1) | ATP + dCDP + 1.3323e-07 prot_P36010 → ADP + dCTP | cytoplasm | - | YNK1 | -
ribonucleotide reductase (No2) | 0.00095785 prot_P49723 + pmet_r_0976 → dCDP + H2O + TRX1 disulphide | cytoplasm | - | RNR4 | -
ribonucleotide reductase (No3) | 0.00095785 prot_P21672 + pmet_r_0976 → dCDP + H2O + TRX1 disulphide | cytoplasm | - | RNR3 | -
ribonucleotide reductase (No4) | 0.00095785 prot_P09938 + pmet_r_0976 → dCDP + H2O + TRX1 disulphide | cytoplasm | - | RNR2 | -
nucleoside diphosphate kinase (No1) | ATP + IDP + 1.3323e-07 prot_P36010 → ADP + ITP | cytoplasm | - | YNK1 | -
nucleoside triphosphatase (No1) | H2O + ITP + 2.638e-06 prot_P40009 → H+ + IDP + phosphate | cytoplasm | - | YND1 | -
nucleoside diphosphate kinase (No1) | ATP + dIDP + 1.3323e-07 prot_P36010 → ADP + dITP | cytoplasm | - | YNK1 | -
nucleoside diphosphate kinase (reversible) (No1) | ADP + dITP + 2.0886e-05 prot_P36010 → ATP + dIDP | cytoplasm | - | YNK1 | -
nucleoside diphosphate kinase (No1) | ATP + dUDP + 1.3323e-07 prot_P36010 → ADP + dUTP | cytoplasm | - | YNK1 | -
nucleoside diphosphate kinase (reversible) (No1) | ADP + dUTP + 2.0886e-05 prot_P36010 → ATP + dUDP | cytoplasm | - | YNK1 | -
phosphoglucomutase (arm) | D-glucose 6-phosphate → pmet_r_0888 | cytoplasm | - | PGM1 or PGM2 | -
phosphoglucomutase (No1) | pmet_r_0888 + 5.185e-07 prot_P33401 → D-glucose 1-phosphate | cytoplasm | - | PGM1 | -
phosphoglucomutase (reversible) (arm) | D-glucose 1-phosphate → pmet_r_0888_REV | cytoplasm | - | PGM1 or PGM2 | -
phosphoglucomutase (reversible) (No1) | 5.185e-07 prot_P33401 + pmet_r_0888_REV → D-glucose 6-phosphate | cytoplasm | - | PGM1 | -
phosphoglucomutase (reversible) (No2) | 5.185e-07 prot_P37012 + pmet_r_0888_REV → D-glucose 6-phosphate | cytoplasm | - | PGM2 | -
phosphoglucomutase (No2) | pmet_r_0888 + 5.185e-07 prot_P37012 → D-glucose 1-phosphate | cytoplasm | - | PGM2 | -
guanosine phosphorylase (No1) | guanosine [mitochondrion] + phosphate [mitochondrion] + 4.7081e-06 prot_Q05788 [cytoplasm] → alpha-D-ribose 1-phosphate(2-) [mitochondrion] + guanine [mitochondrion] | several | - | PNP1 | -
guanosine phosphorylase (reversible) (No1) | alpha-D-ribose 1-phosphate(2-) [mitochondrion] + guanine [mitochondrion] + 1.7581e-06 prot_Q05788 [cytoplasm] → guanosine [mitochondrion] + phosphate [mitochondrion] | several | - | PNP1 | -